Folate biosynthesis in Acidiphilium cryptum (strain JF-5)
Subsystem of Path2Models BMID000000141965, a genome-scale metabolic model of Acidiphilium cryptum (strain JF-5). It holds 21 reactions and 18 genes.
The model assigns no subsystems; reactions are grouped by the KEGG pathway of their KEGG reaction, so a group may be only a fragment of its pathway. Arrows are two-way because the pipeline did not curate directions.

1. 7,8-dihydropteroate:L-glutamate ligase (ADP-forming), EC 6.3.2.12, 6.3.2.17
   H(+) + dihydrofolate(2-) + ADP + phosphate ⇌ ATP + L-glutamate + 7,8-dihydropteroate  (intracellular)
   Genes: Acry_0844

2. 2-amino-4-hydroxy-6-hydroxymethyl-7,8-dihydropteridine-diphosphate:4-aminobenzoate 2-amino-4-hydroxydihydropteridine-6-methenyltransferase, EC 2.5.1.15
   2-Amino-4-hydroxy-6-hydroxymethyl-7,8-dihydropteridine diphosphate + 4-aminobenzoate ⇌ diphosphate(3-) + 7,8-dihydropteroate  (intracellular)
   Genes: Acry_0816 or MetaCyc_GHET_828_MONOMER

3. 2-amino-4-hydroxy-6-hydroxymethyl-7,8-dihydropteridine:4-aminobenzoate 2-amino-4-hydroxydihydropteridine-6-methenyltransferase, EC 2.5.1.15
   H2O + 7,8-dihydropteroate ⇌ 4-aminobenzoate + 2-amino-6-(hydroxymethyl)-7,8-dihydropteridin-4-ol  (intracellular)
   Genes: Acry_0816

4. ATP:2-amino-4-hydroxy-6-hydroxymethyl-7,8-dihydropteridine 6'-pyrophosphotransferase, EC 2.7.6.3
   H(+) + 2-Amino-4-hydroxy-6-hydroxymethyl-7,8-dihydropteridine diphosphate + AMP ⇌ ATP + 2-amino-6-(hydroxymethyl)-7,8-dihydropteridin-4-ol  (intracellular)
   Genes: Acry_0529 or MetaCyc_GHET_536_MONOMER

5. 2-amino-4-hydroxy-6-(D-erythro-1,2,3-trihydroxypropyl)-7,8-dihydropteridine glycolaldehyde-lyase, EC 4.1.2.25
   7,8-dihydroneopterin ⇌ glycolaldehyde + 2-amino-6-(hydroxymethyl)-7,8-dihydropteridin-4-ol  (intracellular)
   Genes: Acry_2481 or MetaCyc_GHET_2528_MONOMER

6. 4-amino-4-deoxychorismate pyruvate-lyase, EC 4.1.3.38
   H(+) + pyruvate + 4-aminobenzoate ⇌ 4-amino-4-deoxychorismate(1-)  (intracellular)

7. chorismate:L-glutamine aminotransferase, EC 2.6.1.85
   chorismate(2-) + L-glutamine zwitterion ⇌ 4-amino-4-deoxychorismate(1-) + L-glutamate  (intracellular)
   Genes: MetaCyc_GHET_3533_MONOMER or MetaCyc_GHET_1250_MONOMER

8. Tetrahydrofolyl-[Glu](n):L-glutamate gamma-ligase (ADP-forming), EC 6.3.2.17
   Tetrahydrofolyl-[Glu](n) + ATP + L-glutamate ⇌ Tetrahydrofolyl-[Glu](n) + ADP + phosphate  (intracellular)
   Genes: Acry_0844

9. Tetrahydrofolate:L-glutamate gamma-ligase (ADP-forming), EC 6.3.2.17
   ATP + (6S)-5,6,7,8-tetrahydrofolate + L-glutamate ⇌ a tetrahydrofolate-glutamate + ADP + phosphate  (intracellular)
   Genes: Acry_0844

10. GTP 8,9-lyase (cyclic pyranopterin monophosphate-forming), EC 4.1.99.18
   H2O + GTP ⇌ diphosphate(3-) + cyclic pyranopterin monophosphate hydrate  (intracellular)
   Genes: Acry_1231 or Acry_1605

11. R09395
   cyclic pyranopterin monophosphate hydrate + 2 a sulfur acceptor ⇌ Molybdopterin  (intracellular)
   Genes: Acry_1828 or Acry_1829

12. R04638, EC 3.6.1.-, 3.6.1.n4
   H2O + 7,8-dihydroneopterin 3'-triphosphate(4-) ⇌ H(+) + diphosphate(3-) + 7,8-dihydroneopterin 3'-phosphate(2-)  (intracellular)

13. R04621, EC 3.6.1.-
   phosphate + 7,8-dihydroneopterin ⇌ 7,8-dihydroneopterin 3'-phosphate(2-) + H2O  (intracellular)

14. GTP 8,9-hydrolase, EC 3.5.4.16
   H(+) + H2O + GTP ⇌ Formamidopyrimidine nucleoside triphosphate  (intracellular)
   Genes: Acry_2660

15. formamidopyrimidine nucleoside triphosphate amidohydrolase, EC 3.5.4.16
   H2O + Formamidopyrimidine nucleoside triphosphate ⇌ 2 H(+) + formate + triaminopyrimidine triphosphate  (intracellular)
   Genes: Acry_2660

16. 2,5-Diaminopyrimidine nucleoside triphosphate mutase, EC 3.5.4.16
   H(+) + triaminopyrimidine triphosphate ⇌ 2,5-Diamino-6-(5'-triphosphoryl-3',4'-trihydroxy-2'-oxopentyl)- amino-4-oxopyrimidine  (intracellular)
   Genes: Acry_2660

17. 2-Amino-4-hydroxy-6-(erythro-1,2,3-trihydroxypropyl) dihydropteridine triphosphate hydrolase, EC 3.5.4.16
   H(+) + H2O + 7,8-dihydroneopterin 3'-triphosphate(4-) ⇌ 2,5-Diamino-6-(5'-triphosphoryl-3',4'-trihydroxy-2'-oxopentyl)- amino-4-oxopyrimidine  (intracellular)
   Genes: Acry_2660

18. 7-aminomethyl-7-carbaguanine:NADP+ oxidoreductase, EC 1.7.1.13
   3 H(+) + 7-cyano-7-deazaguanine + 2 NADPH ⇌ 7-ammoniomethyl-7-deazaguanine + 2 NADP(+)  (intracellular)
   Genes: Acry_1341 or MetaCyc_GHET_1360_MONOMER

19. 5,6,7,8-tetrahydrofolate:NADP+ oxidoreductase, EC 1.5.1.3
   H(+) + dihydrofolate(2-) + NADPH ⇌ NADP(+) + (6S)-5,6,7,8-tetrahydrofolate  (intracellular)

20. 2-amino-4-hydroxy-6-(erythro-1,2,3-trihydroxypropyl) dihydropteridine triphosphate lyase, EC 4.2.3.12
   H(+) + triphosphate(4-) + 6-pyruvoyl-5,6,7,8-tetrahydropterin ⇌ H(+) + 7,8-dihydroneopterin 3'-triphosphate(4-)  (intracellular)
   Genes: Acry_2756 or MetaCyc_GHET_2806_MONOMER

21. 7,8-dihydroneopterin 3'-triphosphate acetaldehyde-lyase (6-carboxy-5,6,7,8-tetrahydropterin and triphosphate-forming), EC 4.1.2.50
   H(+) + H2O + 7,8-dihydroneopterin 3'-triphosphate(4-) ⇌ 2 H(+) + 6-carboxy-5,6,7,8-tetrahydropterin + triphosphate(4-) + acetaldehyde  (intracellular)
   Genes: Acry_2756

Genes: Acry_0844, Acry_0816, MetaCyc_GHET_828_MONOMER, Acry_0529, MetaCyc_GHET_536_MONOMER, Acry_2481, MetaCyc_GHET_2528_MONOMER, Acry_2660, Acry_2756, MetaCyc_GHET_2806_MONOMER, Acry_1231, Acry_1605, Acry_1828, Acry_1829, Acry_1341, MetaCyc_GHET_1360_MONOMER, MetaCyc_GHET_3533_MONOMER, MetaCyc_GHET_1250_MONOMER